Pentose phosphate pathway in Subdoligranulum variabile DSM 15176

Genome GCF_025152575.1 (Clostridia); 4 of 8 orthologous groups present.

- Pgl, 6-phosphogluconolactonase (COG0363; EC 3.1.1.31): NQ490_RS02530 (WP_040917780.1, 242 aa), NQ490_RS04720 (WP_007047727.1, 273 aa)
  6-phospho-D-glucono-1,5-lactone + H2O = 6-phospho-D-gluconate + H(+)
- Rpe, Ribulose-5-phosphate 3-epimerase (COG0036; EC 5.1.3.1): NQ490_RS05605 (WP_007048728.1, 215 aa), NQ490_RS09255 (WP_007048108.1, 226 aa), NQ490_RS11950 (WP_007046030.1, 218 aa)
  D-ribulose 5-phosphate = D-xylulose 5-phosphate
- RpiB, Ribose 5-phosphate isomerase B (COG0698; EC 5.3.1.6): NQ490_RS05610 (WP_007048729.1, 143 aa), NQ490_RS11605 (WP_007045960.1, 150 aa)
  aldehydo-D-ribose 5-phosphate = D-ribulose 5-phosphate
- TalB, Transaldolase (COG0176; EC 2.2.1.2): NQ490_RS05410 (WP_007048732.1, 219 aa), NQ490_RS05625 (WP_007048105.1, 219 aa)
  D-sedoheptulose 7-phosphate + D-glyceraldehyde 3-phosphate = D-erythrose 4-phosphate + beta-D-fructose 6-phosphate
Not found in this genome: Zwf (COG0364), Gnd (COG0362), RpiA (COG0120), TktA (COG0021)
